A KEGG organism pathway
Organism: Rhizobium hidalgonense (Prokaryotes > Bacteria > Alphaproteobacteria > Rhizobium)
Genes are placed on KEGG's reference pathway by orthology. The organism may not use every step.

[Reaction sequence 1]
1. Phosphatidylethanolamine => Phosphatidyl-N-methylethanolamine. S-Adenosyl-L-methionine + Phosphatidylethanolamine <=> S-Adenosyl-L-homocysteine + Phosphatidyl-N-methylethanolamine (R02056, EC 2.1.1.17). Catalysed by phosphatidylethanolamine/phosphatidyl-N-methylethanolamine N-methyltransferase: FFM81_019500, FFM81_014995, FFM81_018755.
2. Phosphatidyl-N-methylethanolamine => Phosphatidyl-N-dimethylethanolamine. S-Adenosyl-L-methionine + Phosphatidyl-N-methylethanolamine <=> S-Adenosyl-L-homocysteine + Phosphatidyl-N-dimethylethanolamine (R03424, EC 2.1.1.71). Catalysed by phosphatidylethanolamine/phosphatidyl-N-methylethanolamine N-methyltransferase: FFM81_019500, FFM81_014995, FFM81_018755.
3. Phosphatidyl-N-dimethylethanolamine => Phosphatidylcholine. S-Adenosyl-L-methionine + Phosphatidyl-N-dimethylethanolamine <=> S-Adenosyl-L-homocysteine + Phosphatidylcholine (R01320, EC 2.1.1.71). Catalysed by phosphatidylethanolamine/phosphatidyl-N-methylethanolamine N-methyltransferase: FFM81_019500, FFM81_014995, FFM81_018755.

[Reaction sequence 2]
1. Phosphatidate => CDP-diacylglycerol. CTP + Phosphatidate <=> Diphosphate + CDP-diacylglycerol (R01799, EC 2.7.7.41). Catalysed by phosphatidate cytidylyltransferase: FFM81_021495, FFM81_011425.
2. CDP-diacylglycerol => Phosphatidylserine. CDP-diacylglycerol + L-Serine <=> CMP + Phosphatidylserine (R01800, EC 2.7.8.8). Catalysed by CDP-diacylglycerol---serine O-phosphatidyltransferase: pssA (FFM81_014020).
3. Phosphatidylserine => Phosphatidylethanolamine. Phosphatidylserine <=> Phosphatidylethanolamine + CO2 (R02055, EC 4.1.1.65). Catalysed by phosphatidylserine decarboxylase: FFM81_014015.

[Further reactions]
Phosphatidylcholine => Phosphatidate. Phosphatidylcholine + H2O <=> Phosphatidate + Choline (R01310, EC 3.1.4.4). Catalysed by phospholipase D1/2: FFM81_023715.
1,2-Diacyl-sn-glycerol => Phosphatidate. ATP + 1,2-Diacyl-sn-glycerol <=> ADP + Phosphatidate (R02240, EC 2.7.1.107). Catalysed by diacylglycerol kinase (ATP): FFM81_009030.
1,2-Diacyl-sn-glycerol => Diacylglycerylhomoserine. 1,2-Diacyl-sn-glycerol + S-Adenosyl-L-methionine <=> Diacylglycerylhomoserine + 5'-Methylthioadenosine (R09072). Catalysed by S-adenosylmethionine-diacylglycerol 3-amino-3-carboxypropyl transferase: FFM81_006820.
Diacylglycerylhomoserine => Diacylglyceryl-N,N,N-trimethylhomoserine. Diacylglycerylhomoserine + 3 S-Adenosyl-L-methionine <=> Diacylglyceryl-N,N,N-trimethylhomoserine + 3 S-Adenosyl-L-homocysteine (R09073). Catalysed by S-adenosylmethionine-diacylgycerolhomoserine-N-methlytransferase: FFM81_006815.
sn-Glycero-3-phosphocholine => sn-Glycerol 3-phosphate + Choline. sn-Glycero-3-phosphocholine + H2O <=> Choline + sn-Glycerol 3-phosphate (R01030, EC 3.1.4.46). Catalysed by glycerophosphoryl diester phosphodiesterase: FFM81_021315, FFM81_007420, FFM81_023290, FFM81_028810.
sn-Glycerol 3-phosphate <=> Glycerone phosphate. sn-Glycerol 3-phosphate + NAD+ <=> Glycerone phosphate + NADH + H+ (R00842, EC 1.1.1.94). Catalysed by glycerol-3-phosphate dehydrogenase (NAD(P)+): FFM81_001175.
1-Acyl-sn-glycerol 3-phosphate => Phosphatidate. Phosphatidate + CoA <=> 1-Acyl-sn-glycerol 3-phosphate + Acyl-CoA (R02241, EC 2.3.1.51). Catalysed by 1-acyl-sn-glycerol-3-phosphate acyltransferase: FFM81_001880.
sn-Glycerol 3-phosphate <=> Glycerone phosphate. sn-Glycerol 3-phosphate + NADP+ <=> Glycerone phosphate + NADPH + H+ (R00844, EC 1.1.1.94). Catalysed by glycerol-3-phosphate dehydrogenase (NAD(P)+): FFM81_001175.
sn-Glycerol 3-phosphate <=> Glycerone phosphate. sn-Glycerol 3-phosphate + FAD <=> Glycerone phosphate + FADH2 (R00848, EC 1.1.5.3). Catalysed by glycerol-3-phosphate dehydrogenase: FFM81_023640, glpD (FFM81_028485).
sn-Glycerol 3-phosphate => 1-Acyl-sn-glycerol 3-phosphate. Acyl phosphate + sn-Glycerol 3-phosphate <=> 1-Acyl-sn-glycerol 3-phosphate + Orthophosphate (R12241, EC 2.3.1.275). Catalysed by acyl phosphate:glycerol-3-phosphate acyltransferase: FFM81_016240, plsY (FFM81_012920).
Phosphatidylethanolamine => Phosphatidate. Phosphatidylethanolamine + H2O <=> Ethanolamine + Phosphatidate (R02051, EC 3.1.4.4). Catalysed by phospholipase D1/2: FFM81_023715.
sn-Glycero-3-phosphoethanolamine => Ethanolamine + sn-Glycerol 3-phosphate. sn-Glycero-3-phosphoethanolamine + H2O <=> Ethanolamine + sn-Glycerol 3-phosphate (R01470, EC 3.1.4.46). Catalysed by glycerophosphoryl diester phosphodiesterase: FFM81_021315, FFM81_007420, FFM81_023290, FFM81_028810.
2-Acyl-sn-glycero-3-phosphoethanolamine => Phosphatidylethanolamine. Acyl-[acyl-carrier protein] + 2-Acyl-sn-glycero-3-phosphoethanolamine <=> Acyl-carrier protein + Phosphatidylethanolamine (R04864, EC 2.3.1.40). Catalysed by acyl-[acyl-carrier-protein]-phospholipid O-acyltransferase / long-chain-fatty-acid--[acyl-carrier-protein] ligase: FFM81_015860.
CDP-diacylglycerol => Phosphatidylglycerophosphate. CDP-diacylglycerol + sn-Glycerol 3-phosphate <=> CMP + Phosphatidylglycerophosphate (R01801, EC 2.7.8.5). Catalysed by CDP-diacylglycerol---glycerol-3-phosphate 3-phosphatidyltransferase: pgsA (FFM81_013710).
Phosphatidylglycerol => Cardiolipin. 2 Phosphatidylglycerol <=> Cardiolipin + Glycerol (R07390, EC 2.7.8.-). Catalysed by cardiolipin synthase A/B: FFM81_028925.
CDP-diacylglycerol => Phosphatidylcholine. CDP-diacylglycerol + Choline <=> CMP + Phosphatidylcholine (R05794, EC 2.7.8.24). Catalysed by phosphatidylcholine synthase: FFM81_010965.

[Other genes on the map]
FFM81_003135: alpha/beta hydrolase [K01048; EC 3.1.1.5]

[Compounds on the reference map, across all species]
Acyl-CoA; L-Serine; Acetaldehyde; sn-Glycerol 3-phosphate; Glycerone phosphate; Choline; Phosphatidylcholine; Ethanolamine; CDP-diacylglycerol; CDP-choline; Phosphatidylglycerol; Ethanolamine phosphate; Phosphatidylethanolamine; Phosphatidate; CDP-glycerol; CDP-ethanolamine; Choline phosphate; sn-Glycerol 1-phosphate; 1,2-Diacyl-sn-glycerol; sn-Glycero-3-phosphocholine; 1-Acyl-sn-glycerol 3-phosphate; 1-Phosphatidyl-D-myo-inositol; N-Methylethanolamine phosphate; sn-Glycero-3-phosphoethanolamine; Phosphatidyl-N-methylethanolamine; Acetylcholine; Phosphatidylserine; Acylglycerone phosphate; 1-Acylglycerophosphoinositol; L-Serine-phosphoethanolamine; Phosphatidylglycerophosphate; 2-Acyl-sn-glycerol 3-phosphate; 1-Acyl-sn-glycero-3-phosphocholine; 2-Acyl-sn-glycero-3-phosphocholine; Phosphatidyl-N-dimethylethanolamine; 1-Acyl-sn-glycero-3-phosphoethanolamine; 3-(O-Geranylgeranyl)-sn-glycerol 1-phosphate; 2,3-Bis-(O-geranylgeranyl)-sn-glycerol 1-phosphate; 2-Acyl-sn-glycero-3-phosphoethanolamine; 2-Acyl-sn-glycero-3-phosphoserine; Aminoacyl-phosphatidylglycerol; Cardiolipin; Triethanolamine; Diethanolamine; Phosphodimethylethanolamine; CDP-2,3-bis-(O-geranylgeranyl)-sn-glycerol; 1-Acyl-sn-glycero-3-phosphoserine; 1-Acyl-sn-glycero-3-phosphoglycerol; Monolysocardiolipin; Diacylglycerylhomoserine; Diacylglyceryl-N,N,N-trimethylhomoserine; 2,3-Bis-(O-geranylgeranyl)-sn-glycero-1-phospho-L-serine; 2,3-Bis-(O-phytanyl)-sn-glycerol 1-phosphate; Heptaprenylglyceryl phosphate; Heptaprenylglycerol; Diacetylheptaprenylglycerol

This pathway is Glycerophospholipid metabolism - Rhizobium hidalgonense.
KEGG pathway rhid00564
Class: Metabolism > Lipid metabolism

[Modules complete in this genome]
Phosphatidylcholine (PC) biosynthesis, PE => PC (M00091)
Phosphatidylethanolamine (PE) biosynthesis, PA => PS => PE (M00093)

[Related pathways]
Glycolysis / Gluconeogenesis; Glycine, serine and threonine metabolism; Glycerolipid metabolism; Inositol phosphate metabolism; Pyruvate metabolism
